Organism: Erigeron canadensis
Source: MapMan bin assignment (PLAZA 5.0)

Genes assigned to this bin (5):
ECA247G0147 ECA232G3334 ECA234G4682 ECA236G4022 ECA240G3310

MapMan bin: Multi-process regulation > RAM (Regulation of Ace2 and Morphogenesis) signalling > protein kinase component (NDR)
Identifier: 27.12.1
Parent bin: Multi-process regulation > RAM (Regulation of Ace2 and Morphogenesis) signalling
